Exchange and demand reactions in Tsukamurella tyrosinosolvens DSM 44234
Subsystem of EMBL GEMs Tsukamurella tyrosinosolvens DSM 44234, a genome-scale metabolic model of Tsukamurella tyrosinosolvens DSM 44234. It holds 165 reactions.

Boundary reactions, extracellular space, both ways: D-Glucose; H2O; H+; 2-Phosphoglycolate; 3,4-Dihydroxybenzoate; 3 Hydroxyphenylacetic acid; L-alanine-D-glutamate-meso-2,6-diaminoheptanedioate; 4-Hydroxybenzoate; L-Alanine; Chloride; L-alanine-D-glutamate-meso-2,6-diaminoheptanedioate-D-alanine; L-Arabinose; 4-Aminobutanoate; Acetaldehyde; Choline; N-Acetylneuraminate; Phosphate; Acetyl-cystine-bimane; Adenosine; Inosine; Ammonium; Acetamide; 2-Oxoglutarate; L-Malate; L-Asparagine; D-Alanine; L-Glutamine; Glycine; L-Serine; L-Threonine; L-Arginine; Allantoin; AMP; Cys-Gly; Maltose; N-Acetyl-D-glucosamine(anhydrous)N-Acetylmuramic acid; D Arabinose; Fe3+; L-Lysine; Ornithine; L-Aspartate; Arsenite; Arsenate; Potassium; L-Proline; Beta-Alanine; Bimane; Butanesulfonate; Butanesulfonate; Butyrate (n-C4:0); Benzoate; Calcium; Cellulose (n=6 repeating units); Choline sulfate; Citrate; Magnesium; Mn2+; Co2+; Zinc; Succinate; CMP; CO2; Cytosine; Cu2+; O2; L-Glutamate; Cytidine; Deoxyadenosine; DAMP; Decanoate (n-C10:0); DCMP; Deoxycytidine; Dodecanoate (n-C12:0); DGMP; Deoxyguanosine; D-Lactate; Deoxyribose; D-Serine; DTMP; Hexadecenoate (n-C16:1); Octadecanoate (n-C18:0); Octadecenoate (n-C18:1); Tetradecanoate (n-C14:0); Ethanolamine; Ethanesulfonate; Ethanesulfonate; Fe2+; Enterochelin; Folate; D-Fructose; Fumarate; D-Galactose; D-Galactarate; Beta-1,3/1,4-glucan (Barley, n=6, Glc beta1->3,4 Glc); Beta-1,3/1,4-glucan (Barley, n=4, Glc beta1->3,4 Glc); Glycerol 3-phosphate; Glycine betaine; GMP; Guanosine; Guanine; Hydrogen sulfide; 3-hydroxycinnamic acid; Hexanesulfonate; L-Histidine; 4-Hydroxyphenylacetate; 3-(3-hydroxy-phenyl)propionate; Hypoxanthine; Taurine; Isocitrate; IMP; Myo-Inositol; Isethionic acid; Isethionate; Lactose; Laminaribiose; Maltoheptaose; L-Methionine; Molybdate; Methanesulfonate; Nitrite; UMP; Nitric oxide; Uridine; Oxaloacetate; Undecaprenyl diphosphate galactose-rhamnose-mannose-abequose-acetyl; Octanoate (n-C8:0); Orotate; Phenylacetic acid; Phthiocerol dimycocerosate A (Mtb); (R)-Pantothenate; Propionate (n-C3:0); Phosphonate; Putrescine; Sulfate; Urate; Ribitol; Spermidine; D-Ribose; Salmochelin-S4-Fe-III; Salmochelin-S4; D-Sorbitol; Shikimate; Sulfur; Sulfoacetate; Sulfoacetate; D-tartrate; Thymidine; Toluene; Trehalose; Thiosulfate.

Boundary reactions, extracellular space, both ways: Tetradecenoate (n-C14:1); Uracil; Xanthine; Xanthosine 5'-phosphate; Xanthosine; Xylan (12 backbone units, 3 glcur side chain); Xylan (4 backbone units, 1 glcur side chain); Xylan (8 backbone units, 2 glcur side chain); Xylotriose; D-Xylose; Xylobiose.

Boundary reactions, cytosol, leaves the system: 4-Hydroxy-benzyl alcohol; Bis-molybdopterin guanine dinucleotide; Heme O; Siroheme.